N(7)-methylguanine-tRNA biosynthesis in Spirilliplanes yamanashiensis

Class: tRNA modification. Proteins placed by automatic annotation (unreviewed entries).

Member: tRNA (guanine(46)-N(7))-methyltransferase (EC 2.1.1.33). Genes: trmB (Sya03_46200, A0A8J3YB33)
  guanosine(46) in tRNA + S-adenosyl-L-methionine = N(7)-methylguanosine(46) in tRNA + S-adenosyl-L-homocysteine [RHEA:42708]
